2-deoxy-D-ribose 1-phosphate degradation in Gymnorhina tibicen

Class: Carbohydrate degradation. Proteins placed by automatic annotation (unreviewed entries).

Sub-pathway: D-glyceraldehyde 3-phosphate and acetaldehyde from 2-deoxy-alpha-D-ribose 1-phosphate
Step 2 of 2: deoxyribose-phosphate aldolase (EC 4.1.2.4). Genes: Dera (GYMTIB_R10354, A0A7L1AW83)
  2-deoxy-D-ribose 5-phosphate = D-glyceraldehyde 3-phosphate + acetaldehyde [RHEA:12821]
